Glycerophospholipid metabolism in Viridibacillus arenosi FSL R5-213

Class: Membrane lipid metabolism. Proteins placed by automatic annotation (unreviewed entries).

Member: glycerol-3-phosphate dehydrogenase [NAD(P)(+)] (EC 1.1.1.94); glycerol-3-phosphate dehydrogenase (NAD(+)) (EC 1.1.1.8). Genes: gpsA (C176_20669, W4EKP9)
  sn-glycerol 3-phosphate + NAD(+) = dihydroxyacetone phosphate + NADH + H(+) [RHEA:11092]
  sn-glycerol 3-phosphate + NADP(+) = dihydroxyacetone phosphate + NADPH + H(+) [RHEA:11096]
Member: heptaprenylglyceryl phosphate synthase (EC 2.5.1.n9). Genes: pcrB (C176_00475, W4F7K3)
  sn-glycerol 1-phosphate + all-trans-heptaprenyl diphosphate = 3-heptaprenyl-sn-glycero-1-phosphate + diphosphate [RHEA:33495]
